Pathway: Penicillin and cephalosporin biosynthesis - Pontibacter actiniarum
KEGG pathway pact00311
Organism: Pontibacter actiniarum (Prokaryotes > Bacteria > Bacteroidota > Pontibacter)
The steps and any description are KEGG's general ones. This genome's genes are matched to them by orthology.
Only part of this genome's gene assignments is listed here.
Class: Metabolism > Biosynthesis of other secondary metabolites

Penicillins (Penams) and cephalosporins (cephems) are beta-lactam antibiotics containing 6-aminopenicillanate (6-APA) and 7-aminocephalosporanate (7-ACA) nuclei, respectively. 6-APA and 7-ACA are key intermediates for a variety of semisynthetic penicillin and cephalosporin derivatives. Penicillins are produced only by fungi, while cephalosporins (including cephamycins) are produced by fungi and bacteria. Both antibiotics are synthesized from L-2-aminoadipate, L-cysteine and L-valine through a common pathway. It starts with the condensation of these three amino acids by the non-ribosomal peptide synthetase to form the tripeptide delta-(L-2-aminoadipyl)-L-cysteinyl-D-valine (ACV). The linear ACV tripeptide is then converted to bicyclic isopenicillin N by isopenicillin N synthase, in which the beta-lactam ring is formed. Isopenicillin N is the branch point of penicillin and cephalosporin pathways.

## Reactions
* Penicillin => Penicilloic acid. Penicillin + H2O <=> Penicilloic acid (R06363, EC 3.5.2.6). Catalysed by beta-lactamase class A: CA264_12935.

## Other genes on the map
* CA264_11575: hypothetical protein [K19200]
